Pathway: Fatty acid elongation - Flavobacterium faecale
KEGG pathway ffa00062
Organism: Flavobacterium faecale (Prokaryotes > Bacteria > Bacteroidota > Flavobacterium)
Projected from a reference pathway through KEGG orthologs, so not all of it need apply to this organism.
Class: Metabolism > Lipid metabolism

## Reactions
- 3-Oxoacyl-CoA <=> (3S)-3-Hydroxyacyl-CoA. (3S)-3-Hydroxyacyl-CoA + NAD+ <=> 3-Oxoacyl-CoA + NADH + H+ (R01778, EC 1.1.1.35). Catalysed by 3-hydroxyacyl-CoA dehydrogenase: FFWV33_17545.
- 3-Oxohexanoyl-CoA <=> (S)-Hydroxyhexanoyl-CoA. (S)-Hydroxyhexanoyl-CoA + NAD+ <=> 3-Oxohexanoyl-CoA + NADH + H+ (R04748, EC 1.1.1.35). Catalysed by 3-hydroxyacyl-CoA dehydrogenase: FFWV33_17545.
- 3-Oxooctanoyl-CoA <=> (S)-3-Hydroxyoctanoyl-CoA. (S)-3-Hydroxyoctanoyl-CoA + NAD+ <=> 3-Oxooctanoyl-CoA + NADH + H+ (R04745, EC 1.1.1.35). Catalysed by 3-hydroxyacyl-CoA dehydrogenase: FFWV33_17545.
- 3-Oxodecanoyl-CoA <=> (S)-Hydroxydecanoyl-CoA. (S)-Hydroxydecanoyl-CoA + NAD+ <=> 3-Oxodecanoyl-CoA + NADH + H+ (R04743, EC 1.1.1.35). Catalysed by 3-hydroxyacyl-CoA dehydrogenase: FFWV33_17545.
- 3-Oxododecanoyl-CoA <=> (S)-3-Hydroxydodecanoyl-CoA. (S)-3-Hydroxydodecanoyl-CoA + NAD+ <=> 3-Oxododecanoyl-CoA + NADH + H+ (R04741, EC 1.1.1.35). Catalysed by 3-hydroxyacyl-CoA dehydrogenase: FFWV33_17545.
- 3-Oxotetradecanoyl-CoA <=> (S)-3-Hydroxytetradecanoyl-CoA. (S)-3-Hydroxytetradecanoyl-CoA + NAD+ <=> 3-Oxotetradecanoyl-CoA + NADH (R04739, EC 1.1.1.35). Catalysed by 3-hydroxyacyl-CoA dehydrogenase: FFWV33_17545.
- 3-Oxopalmitoyl-CoA <=> (S)-3-Hydroxyhexadecanoyl-CoA. (S)-3-Hydroxyhexadecanoyl-CoA + NAD+ <=> 3-Oxopalmitoyl-CoA + NADH + H+ (R04737, EC 1.1.1.35). Catalysed by 3-hydroxyacyl-CoA dehydrogenase: FFWV33_17545.
